Glutamine biosynthesis in Paenalcaligenes hominis microbial

Genome GCF_002005365.1 (Betaproteobacteria); 2 of 6 orthologous groups present.

- GdhA, Glutamate dehydrogenase (COG0334; EC 1.4.1.2;EC 1.4.1.4): PAEH1_RS07495 (WP_077734009.1, 429 aa)
- GlnA, Glutamine synthetase (COG0174; EC 6.3.1.2): PAEH1_RS01170 (WP_077733037.1, 480 aa), PAEH1_RS01745 (WP_077733137.1, 471 aa)
Not found in this genome: GltB1 (COG0067), GltB2 (COG0069), GltB3 (COG0070), GltD (COG0493)
